Organism: Rattus norvegicus (translated from human by orthology)

Regulation collected from pathway and interaction resources:
1. Tbkbp1 (TANK-binding kinase 1-binding protein 1) activates [this gene product] [SIGNOR; PMID 31792381]
2. Signalling regulators without a cited paper, each activates [this gene product]: Prkcb, Prkcq [KEGG]
3. A0A0G2JSI8 regulates transcription of [this gene product] [HTRIdb; PMID 20610535]
4. Binding partners, no direction known: Bcl10 [HPRD, InnateDB, Lit-BM-17; PMID 11259443, 11387339]; Ikbkg [HPRD, InnateDB, Lit-BM-17; PMID 15184390]

Target: Card10
Identifier: D4A425